# Viral life cycle - HIV-1 - Xenia sp. Carnegie-2017 (soft corals)
KEGG pathway xen03250
Organism: Xenia sp. Carnegie-2017 (soft corals) (Eukaryotes > Animals > other Eumetazoa > Cnidarians)
Derived from the reference map by orthology, which does not show that the pathway is active here.
Only part of this genome's gene assignments is listed here.
Class: Genetic Information Processing > Information processing in viruses

## Interactions and regulation (reference wiring, genes placed by orthology)
* Key: -> activation, -| inhibition, => induced expression, =| repressed expression, --- binding, -+- dissociation, ..> indirect effect, -/- lost interaction, ... state change.
* 124449314 [HGS] --- 124438599 [TSG101]
* 124447490 [PPIA] --- 124439022 [TRPO3]
* 124439022 [TRPO3] --- 124454703 [CPSF6_7]
* 124454703 [CPSF6_7] --- 124439022 [TRPO3]
* 124439022 [TRPO3] --- 124447490 [PPIA]
* 124434680 [RAN] --- 124443091 [XPO1]
* 124445926 [AFF4] --- 124438401 [CDK9]; 124440300 [CCNT]; 124451039 [ELL]; 124450999 [MLLT1_3]
* 124438401 [CDK9] phosphorylates 124439163 [COBRA1] and 124434996 [SUPT4H1]/124453233 [SUPT5H]

## Genes
* 124436935: proprotein convertase subtilisin\/kexin type 4-like [K01349; EC 3.4.21.75]
* 124443327: PC3-like endoprotease variant B [K01349; EC 3.4.21.75]
* 124438401: cyclin-dependent kinase 9 [K02211; EC 2.7.11.22, 2.7.11.23]
* 124447490: peptidyl-prolyl cis-trans isomerase-like [K03767; EC 5.2.1.8]
* 124441652: cholecystokinin receptor-like [K04180]
* 124446921: LOW QUALITY PROTEIN: CREB-binding protein-like [K04498; EC 2.3.1.48]
* 124456112: histone acetyltransferase KAT2B-like isoform X1 [K06062; EC 2.3.1.48]
* 124434680: GTP-binding nuclear protein Ran-like [K07936]
* 124438098: peptidyl-prolyl cis-trans isomerase NIMA-interacting 1-like [K09578; EC 5.2.1.8]
* 124434639: SWI/SNF-related matrix-associated actin-dependent regulator of chromatin subfamily B member 1-A-like [K11648]
* 124446781: LOW QUALITY PROTEIN: E3 SUMO-protein ligase RanBP2-like [K12172; EC 2.3.2.-]
* 124449314: hepatocyte growth factor-regulated tyrosine kinase substrate-like [K12182]
* 124438599: tumor susceptibility gene 101 protein-like [K12183]
* 124437520: charged multivesicular body protein 4c-like [K12194]
* 124448795: LOW QUALITY PROTEIN: charged multivesicular body protein 6-A-like [K12195]
* 124437849: vacuolar protein sorting-associated protein 4A-like [K12196]
* 124439704: LOW QUALITY PROTEIN: programmed cell death 6-interacting protein-like [K12200]
* 124443091: exportin-1-like isoform X1 [K14290]
* 124437854: nuclear pore complex protein Nup153 [K14296]
* 124454703: cleavage and polyadenylation specificity factor subunit 6/7 [K14398]
* 124434996: transcription elongation factor SPT4 [K15171]
* 124453233: transcription elongation factor SPT5 [K15172]
* 124439163: negative elongation factor B [K15180]
* 124451039: RNA polymerase II elongation factor ELL [K15183]
* 124445926: AF4/FMR2 family member 4 [K15185]
* 124450999: protein AF-9-like [K15187]
* 124440300: cyclin T [K15188]
* 124439022: transportin-3 [K15436]
* 124434875: protein bicaudal D homolog 2-like [K18739]
